Organism: Sorghum bicolor
Source: MapMan bin assignment (PLAZA 5.0)

Subgroup 1 (7):
LOC8055790, LOC8056244, LOC8056322, LOC8064531, LOC8066494, LOC8075376, LOC8082299

Subgroup 2 (1):
LOC8066399

Subgroup 3 (2):
LOC8062640, LOC8080458

Subgroup 4 (4):
LOC8056417, LOC110431008, Sobic.009G090500, LOC8054516

Subgroup 5 (2):
- LOC8073883 (lysine-specific demethylase JMJ706)
- LOC8086289 (lysine-specific demethylase JMJ706)

Subgroup 6 (4):
- LOC8056139 (lysine-specific demethylase JMJ705)
- LOC8085469 (lysine-specific demethylase SE14)
- LOC8155407 (lysine-specific demethylase JMJ705)
- Sobic.K001900

Subgroup 7 (1):
LOC8075464

Subgroup 8 (2):
- LOC8064848 (lysine-specific demethylase JMJ30)
- LOC8055179 (lysine-specific demethylase JMJ30)

MapMan bin: Chromatin organisation > post-translational histone modification > histone lysine methylation > JmjC group histone demethylase activities
Identifier: 12.3.3.8
Parent bin: Chromatin organisation > post-translational histone modification > histone lysine methylation
Child terms with annotated genes: Chromatin organisation > post-translational histone modification > histone lysine methylation > JmjC group histone demethylase activities > histone demethylase (KDM3) (7); Chromatin organisation > post-translational histone modification > histone lysine methylation > JmjC group histone demethylase activities > histone demethylase (KDM5) (1); Chromatin organisation > post-translational histone modification > histone lysine methylation > JmjC group histone demethylase activities > histone demethylase (JMJD6) (2); Chromatin organisation > post-translational histone modification > histone lysine methylation > JmjC group histone demethylase activities > histone demethylase (PKDM7) (4); Chromatin organisation > post-translational histone modification > histone lysine methylation > JmjC group histone demethylase activities > histone demethylase (PKDM8) (2); Chromatin organisation > post-translational histone modification > histone lysine methylation > JmjC group histone demethylase activities > histone demethylase (PKDM9) (4); Chromatin organisation > post-translational histone modification > histone lysine methylation > JmjC group histone demethylase activities > histone demethylase (PKDM11) (1); Chromatin organisation > post-translational histone modification > histone lysine methylation > JmjC group histone demethylase activities > histone demethylase (PKDM12) (2)
